Riboflavin biosynthesis in Sphingomonas aerophila

Class: Cofactor biosynthesis. Proteins placed by automatic annotation (unreviewed entries).

Sub-pathway: 2-hydroxy-3-oxobutyl phosphate from D-ribulose 5-phosphate
Step 1 of 1: 3,4-dihydroxy-2-butanone-4-phosphate synthase (EC 4.1.99.12). Genes: ribB (FHS94_000415, A0A7W9BAE8)
  D-ribulose 5-phosphate = (2S)-2-hydroxy-3-oxobutyl phosphate + formate + H(+) [RHEA:18457]

Sub-pathway: 5-amino-6-(D-ribitylamino)uracil from GTP
Step 1 of 4: GTP cyclohydrolase II (EC 3.5.4.25). Genes: ribA (FHS94_000333, A0A7W9BA96)
  GTP + 4 H2O = 2,5-diamino-6-hydroxy-4-(5-phosphoribosylamino)-pyrimidine + formate + 2 phosphate + 3 H(+) [RHEA:23704]
Step 2 of 4: diaminohydroxyphosphoribosylaminopyrimidine deaminase (EC 3.5.4.26); 5-amino-6-(5-phosphoribosylamino)uracil reductase (EC 1.1.1.193). Genes: FHS94_000413 (A0A7W9BAT4)
  2,5-diamino-6-hydroxy-4-(5-phosphoribosylamino)-pyrimidine + H2O + H(+) = 5-amino-6-(5-phospho-D-ribosylamino)uracil + NH4(+) [RHEA:21868]
  5-amino-6-(5-phospho-D-ribitylamino)uracil + NADP(+) = 5-amino-6-(5-phospho-D-ribosylamino)uracil + NADPH + H(+) [RHEA:17845]

Sub-pathway: riboflavin from 2-hydroxy-3-oxobutyl phosphate and 5-amino-6-(D-ribitylamino)uracil
Step 1 of 2: 6,7-dimethyl-8-ribityllumazine synthase (EC 2.5.1.78). Genes: ribH (FHS94_000416, A0A7W9BAF6)
  (2S)-2-hydroxy-3-oxobutyl phosphate + 5-amino-6-(D-ribitylamino)uracil = 6,7-dimethyl-8-(1-D-ribityl)lumazine + phosphate + 2 H2O + H(+) [RHEA:26152]
